Pathway: Tyrosine metabolism - Natranaeroarchaeum sulfidigenes
KEGG pathway hara00350
Organism: Natranaeroarchaeum sulfidigenes (Prokaryotes > Archaea > Methanobacteriota > Natranaeroarchaeum)
Derived from the reference map by orthology, which does not show that the pathway is active here.
Class: Metabolism > Amino acid metabolism

[Reactions]
  L-Tyrosine <=> 3-(4-Hydroxyphenyl)pyruvate. L-Tyrosine + 2-Oxoglutarate <=> 3-(4-Hydroxyphenyl)pyruvate + L-Glutamate (R00734, EC 2.6.1.1, 2.6.1.9). Catalysed by aspartate aminotransferase: AArcS_1929, AArcS_2243; histidinol-phosphate aminotransferase: hisC (AArcS_1388).
  L-Tyrosine => Tyramine. L-Tyrosine <=> Tyramine + CO2 (R00736, EC 4.1.1.25). Catalysed by tyrosine decarboxylase / aspartate 1-decarboxylase: mfnA (AArcS_2636).
  Succinate semialdehyde => Succinate. Succinate semialdehyde + NAD+ + H2O <=> Succinate + NADH + H+ (R00713, EC 1.2.1.16). Catalysed by succinate-semialdehyde dehydrogenase / glutarate-semialdehyde dehydrogenase: putA (AArcS_0345).
  Succinate semialdehyde => Succinate. Succinate semialdehyde + NADP+ + H2O <=> Succinate + NADPH + H+ (R00714, EC 1.2.1.16, 1.2.1.79). Catalysed by succinate-semialdehyde dehydrogenase / glutarate-semialdehyde dehydrogenase: putA.
